# Glycerolipid metabolism - Melampsora larici-populina
KEGG pathway mlr00561
Organism: Melampsora larici-populina (Eukaryotes > Fungi > Basidiomycetes > Pucciniomycetes)
Projected from a reference pathway through KEGG orthologs, so not all of it need apply to this organism.
Class: Metabolism > Lipid metabolism

Acylglycerol degradation (module M00098, complete in this genome):
(1) Triacylglycerol => 1,2-Diacyl-sn-glycerol. Triacylglycerol + H2O <=> 1,2-Diacyl-sn-glycerol + Fatty acid (R02250, EC 3.1.1.3). Catalysed by triacylglycerol lipase: MELLADRAFT_77935, MELLADRAFT_92993; lipase ATG15: MELLADRAFT_89950.
(2) 1,2-Diacyl-sn-glycerol => 1-Acylglycerol. 1,2-Diacyl-sn-glycerol + H2O <=> 1-Acylglycerol + Fatty acid (R02687, EC 3.1.1.3). Catalysed by triacylglycerol lipase: MELLADRAFT_77935, MELLADRAFT_92993; lipase ATG15: MELLADRAFT_89950.
(3) 1-Acylglycerol => Glycerol. 1-Acylglycerol + H2O <=> Glycerol + Fatty acid (R01351, EC 3.1.1.23). Catalysed by acylglycerol lipase: MELLADRAFT_76904.

Triacylglycerol biosynthesis (module M00089, partly present):
(1) sn-Glycerol 3-phosphate => 1-Acyl-sn-glycerol 3-phosphate. sn-Glycerol 3-phosphate + Acyl-CoA <=> 1-Acyl-sn-glycerol 3-phosphate + CoA (R00851, EC 2.3.1.15). Catalysed by glycerol-3-phosphate O-acyltransferase / dihydroxyacetone phosphate acyltransferase: MELLADRAFT_44956, MELLADRAFT_78950.
(2) 1-Acyl-sn-glycerol 3-phosphate => Phosphatidate. Phosphatidate + CoA <=> 1-Acyl-sn-glycerol 3-phosphate + Acyl-CoA (R02241, EC 2.3.1.51). Catalysed by lysophosphatidate acyltransferase: MELLADRAFT_56751; lysophospholipid acyltransferase: MELLADRAFT_44223, MELLADRAFT_46238.
(3) Phosphatidate => 1,2-Diacyl-sn-glycerol. Phosphatidate + H2O <=> 1,2-Diacyl-sn-glycerol + Orthophosphate (R02239, EC 3.1.3.4). Catalysed by phosphatidate phosphatase LPIN: MELLADRAFT_88510; diacylglycerol diphosphate phosphatase / phosphatidate phosphatase: MELLADRAFT_117984, MELLADRAFT_34423, MELLADRAFT_41323, MELLADRAFT_50083.
(4) 1,2-Diacyl-sn-glycerol => Triacylglycerol. Reaction R02251. No gene is listed for this step.

Further reactions:
- Glycerol => sn-Glycerol 3-phosphate. ATP + Glycerol <=> ADP + sn-Glycerol 3-phosphate (R00847, EC 2.7.1.30). Catalysed by glycerol kinase: MELLADRAFT_116176.
- Digalactosyl-diacylglycerol => 1,2-Diacyl-3-beta-D-galactosyl-sn-glycerol. Digalactosyl-diacylglycerol + H2O <=> 1,2-Diacyl-3-beta-D-galactosyl-sn-glycerol + D-Galactose (R04470, EC 3.2.1.22). Catalysed by alpha-galactosidase: MELLADRAFT_39639, MELLADRAFT_64941, MELLADRAFT_69996, MELLADRAFT_93697.
- 1,2-Diacyl-sn-glycerol => Triacylglycerol. Phospholipid + 1,2-Diacyl-sn-glycerol <=> Lysophospholipid + Triacylglycerol (R05333, EC 2.3.1.158). Catalysed by phospholipid:diacylglycerol acyltransferase: MELLADRAFT_88797.
- Glycerone => Glycerone phosphate. ATP + Glycerone <=> ADP + Glycerone phosphate (R01011, EC 2.7.1.29). Catalysed by triose/dihydroxyacetone kinase / FAD-AMP lyase (cyclizing): MELLADRAFT_50347.
- D-Glyceraldehyde <=> D-Glycerate. D-Glyceraldehyde + NAD+ + H2O <=> D-Glycerate + NADH + H+ (R01752, EC 1.2.1.3). Catalysed by aldehyde dehydrogenase (NAD+): MELLADRAFT_101708, MELLADRAFT_115037, MELLADRAFT_117133, MELLADRAFT_42404, MELLADRAFT_47157, MELLADRAFT_78391; aldehyde dehydrogenase family 7 member A1: MELLADRAFT_51169.
- D-Glycerate => 3-Phospho-D-glycerate. ATP + D-Glycerate <=> ADP + 3-Phospho-D-glycerate (R01514, EC 2.7.1.31). Catalysed by D-glycerate 3-kinase: MELLADRAFT_39187.
- Glycerol <=> D-Glyceraldehyde. Glycerol + NADP+ <=> D-Glyceraldehyde + NADPH + H+ (R01041, EC 1.1.1.2). Catalysed by alcohol dehydrogenase (NADP+): MELLADRAFT_123708.

Compounds on the reference map, across all species:
UDP-glucose; Acyl-CoA; sn-Glycerol 3-phosphate; D-Glucose 1-phosphate; Glycerone phosphate; Glycerol; Fatty acid; Acyl-[acyl-carrier protein]; Glycerone; 3-Phospho-D-glycerate; D-Glycerate; Phosphatidate; Triacylglycerol; D-Glyceraldehyde; 2-Phospho-D-glycerate; 1,2-Diacyl-sn-glycerol; 1-Acyl-sn-glycerol 3-phosphate; 3-Hydroxypropanal; 1-Acylglycerol; Acyl phosphate; Propane-1,3-diol; 1,2-Diacyl-3-beta-D-galactosyl-sn-glycerol; 3-D-Glucosyl-1,2-diacylglycerol; 2-Acyl-3-O-(beta-D-galactosyl)-sn-glycerol; 1,2-Diacyl-3-[3-(alpha-D-N-acetylneuraminyl)-beta-D-galactosyl]-sn-glycerol; 3-beta-D-Galactosyl-sn-glycerol; Digalactosyl-diacylglycerol; Acyl1-monogalactosyl-diacylglycerol; Diglucosyldiacylglycerol; Glycerophosphoglycoglycerolipid; Lipoteichoic acid; 1,2-Diacyl-3-alpha-D-glucosyl-sn-glycerol; alpha-Kojibiosyldiacylglycerol; UDP-6-sulfoquinovose; Sulfoquinovosyldiacylglycerol; Glycerophosphoglycoglycerolipid; Lipoteichoic acid; 1,2-Diacyl-3-O-[beta-D-galactosyl-(1->6)-beta-D-galactosyl]-sn-glycerol

Modules complete in this genome:
- Acylglycerol degradation (M00098)

Related pathways:
- Glycolysis / Gluconeogenesis; Fatty acid degradation; Glycerophospholipid metabolism
